Tetrahydrofolate biosynthesis in Cryptosporidium meleagridis

Class: Cofactor biosynthesis. Proteins placed by automatic annotation (unreviewed entries).

Sub-pathway: 5,6,7,8-tetrahydrofolate from 7,8-dihydrofolate
Step 1 of 1: dihydrofolate reductase (EC 1.5.1.3); thymidylate synthase (EC 2.1.1.45). Genes: CmeUKMEL1_01640 (A0A2P4YWV8)
  (6S)-5,6,7,8-tetrahydrofolate + NADP(+) = 7,8-dihydrofolate + NADPH + H(+) [RHEA:15009]
  dUMP + (6R)-5,10-methylene-5,6,7,8-tetrahydrofolate = 7,8-dihydrofolate + dTMP [RHEA:12104]
